Organism: Cnuibacter physcomitrellae XAT, genome GCF_002096055.1 (Actinomycetota); 13 of 18 orthologous groups of one pathway present.

- GlpA, Glycerol-3-phosphate dehydrogenase (COG0578; EC 1.1.5.3): B5808_RS04995 (WP_085018792.1, 574 aa), B5808_RS11510 (WP_085019917.1, 551 aa), B5808_RS11965 (WP_085019998.1, 593 aa)
- GpsA, Glycerol-3-phosphate dehydrogenase (COG0240; EC 1.1.1.94): B5808_RS12035 (WP_229756233.1, 380 aa)
- DAK1, Dihydroxyacetone kinase (COG2376; EC 2.7.1.29;EC 2.7.1.121): B5808_RS08075 (WP_085019307.1, 333 aa), B5808_RS08080 (WP_085019308.1, 212 aa)
- GldA, Glycerol dehydrogenase (COG0371; EC 1.1.1.6): B5808_RS11430 (WP_085019902.1, 463 aa), B5808_RS20080 (WP_085021810.1, 370 aa)
- Idi, Isopentenyldiphosphate isomerase (COG1443; EC 5.3.3.2): B5808_RS18555 (WP_085021138.1, 182 aa)
- LldD, Isopentenyl-diphosphate delta-isomerase (COG1304; EC 5.3.3.2): B5808_RS00200 (WP_157127040.1, 439 aa), B5808_RS03810 (WP_085018557.1, 461 aa), B5808_RS07305 (WP_085019168.1, 424 aa)
- Dxr, 1-deoxy-D-xylulose 5-phosphate reductoisomerase (COG0743; EC 1.1.1.267): B5808_RS07640 (WP_174604424.1, 362 aa)
- IspA, Geranylgeranyl pyrophosphate synthase (COG0142; EC 2.5.1.10): B5808_RS07890 (WP_085019275.1, 361 aa), B5808_RS14225 (WP_085020380.1, 352 aa), B5808_RS18550 (WP_229756324.1, 356 aa)
- IspD, 2-C-methyl-D-erythritol 4-phosphate cytidylyltransferase (COG1211; EC 2.7.7.60): B5808_RS05350 (WP_085018852.1, 395 aa)
- IspE, 4-diphosphocytidyl-2-C-methyl-D-erythritol 2-phosphate synthase (COG1947; EC 2.7.1.148): B5808_RS05960 (WP_085018952.1, 311 aa)
- IspF, 2-C-methyl-D-erythritol 2,4-cyclodiphosphate synthase (COG0245; EC 4.6.1.12): B5808_RS05350 (WP_085018852.1, 395 aa)
- IspG, 4-hydroxy-3-methylbut-2-enyl diphosphate synthase IspG/GcpE (COG0821; EC 1.17.7.1;EC 1.17.7.3): B5808_RS07665 (WP_174604425.1, 382 aa)
- IspH, 4-Hydroxy-3-methylbut-2-enyl diphosphate reductase IspH (COG0761; EC 1.17.7.4): B5808_RS11260 (WP_085019875.1, 344 aa)
Not found in this genome: PksG (COG3425), HMG1 (COG1257), ERG12 (COG1577), ERG8 (COG3890), MVD1 (COG3407)

Pathway or system: Isoprenoid biosynthesis.
